Eucgr.C02105 targets
Eucalyptus grandis, PlantRegMap

Method: promoter scan with the factor's binding motif, no further support

Genes with the motif in their promoter (339):
Eucgr.A00241, Eucgr.A00359, Eucgr.A00365, Eucgr.A00368, Eucgr.A00369, Eucgr.A00370, Eucgr.A00371, Eucgr.A00435, Eucgr.A00605, Eucgr.A00668, Eucgr.A00672, Eucgr.A00770, Eucgr.A00886, Eucgr.A00899, Eucgr.A01052, Eucgr.A01101, Eucgr.A01473, Eucgr.A01675, Eucgr.A01873, Eucgr.A01891, Eucgr.A02128, Eucgr.A02550, Eucgr.A02970, Eucgr.B00259, Eucgr.B00288,
Eucgr.B00343, Eucgr.B00344, Eucgr.B00413, Eucgr.B00415, Eucgr.B00492, Eucgr.B00496, Eucgr.B00497, Eucgr.B00498, Eucgr.B00499, Eucgr.B00500, Eucgr.B00535, Eucgr.B00583, Eucgr.B00691, Eucgr.B00854, Eucgr.B00947, Eucgr.B01151, Eucgr.B01450, Eucgr.B01742, Eucgr.B02028, Eucgr.B02300, Eucgr.B02396, Eucgr.B02452, Eucgr.B02544, Eucgr.B02843, Eucgr.B02997,
Eucgr.B03066, Eucgr.B03092, Eucgr.B03186, Eucgr.B03318, Eucgr.B03489, Eucgr.B03520, Eucgr.B03544, Eucgr.B03771, Eucgr.B03802, Eucgr.B03884, Eucgr.C00054, Eucgr.C00269, Eucgr.C00288, Eucgr.C00296, Eucgr.C00635, Eucgr.C00819, Eucgr.C01210, Eucgr.C01353, Eucgr.C01369, Eucgr.C01392, Eucgr.C01529, Eucgr.C01678, Eucgr.C01740, Eucgr.C01968, Eucgr.C01977,
Eucgr.C02191, Eucgr.C02386, Eucgr.C02675, Eucgr.C02767, Eucgr.C02908, Eucgr.C03487, Eucgr.C03568, Eucgr.C03632, Eucgr.C03730, Eucgr.C03851, Eucgr.C03886, Eucgr.C03898, Eucgr.C04071, Eucgr.C04080, Eucgr.C04113, Eucgr.C04120, Eucgr.C04290, Eucgr.C04292, Eucgr.C04405, Eucgr.C04412, Eucgr.D00194, Eucgr.D00253, Eucgr.D00594, Eucgr.D00595, Eucgr.D00605,
Eucgr.D00791, Eucgr.D00810, Eucgr.D01000, Eucgr.D01080, Eucgr.D01501, Eucgr.D01504, Eucgr.D01511, Eucgr.D01769, Eucgr.D01815, Eucgr.D01884, Eucgr.D02208, Eucgr.D02217, Eucgr.D02344, Eucgr.D02353, Eucgr.D02407, Eucgr.D02471, Eucgr.D02560, Eucgr.D02571, Eucgr.D02595, Eucgr.E00072, Eucgr.E00243, Eucgr.E00258, Eucgr.E00295, Eucgr.E00329, Eucgr.E00523,
Eucgr.E00546, Eucgr.E00549, Eucgr.E00578, Eucgr.E00692, Eucgr.E00744, Eucgr.E00809, Eucgr.E00943, Eucgr.E01302, Eucgr.E01525, Eucgr.E01573, Eucgr.E01789, Eucgr.E01816, Eucgr.E02774, Eucgr.E02854, Eucgr.E03276, Eucgr.E03525, Eucgr.E03840, Eucgr.E03857, Eucgr.E04064, Eucgr.E04065, Eucgr.E04088, Eucgr.E04266, Eucgr.E04279, Eucgr.E04289, Eucgr.E04312,
Eucgr.F00019, Eucgr.F00080, Eucgr.F00086, Eucgr.F00224, Eucgr.F00314, Eucgr.F00348, Eucgr.F00351, Eucgr.F00446, Eucgr.F00881, Eucgr.F00887, Eucgr.F00984, Eucgr.F00988, Eucgr.F00990, Eucgr.F01092, Eucgr.F01479, Eucgr.F01511, Eucgr.F01518, Eucgr.F01711, Eucgr.F01938, Eucgr.F02001, Eucgr.F02033, Eucgr.F02041, Eucgr.F02074, Eucgr.F02079, Eucgr.F02083,
Eucgr.F02125, Eucgr.F02192, Eucgr.F02565, Eucgr.F02625, Eucgr.F02770, Eucgr.F02885, Eucgr.F03076, Eucgr.F03087, Eucgr.F03174, Eucgr.F03244, Eucgr.F03595, Eucgr.F03596, Eucgr.F03598, Eucgr.F03736, Eucgr.F03807, Eucgr.F04192, Eucgr.F04376, Eucgr.F04394, Eucgr.F04468, Eucgr.G00492, Eucgr.G00549, Eucgr.G00624, Eucgr.G00662, Eucgr.G00754, Eucgr.G00765,
Eucgr.G00944, Eucgr.G01545, Eucgr.G02074, Eucgr.G02076, Eucgr.G02087, Eucgr.G02156, Eucgr.G02161, Eucgr.G02198, Eucgr.G02341, Eucgr.G02377, Eucgr.G02460, Eucgr.G02628, Eucgr.G02657, Eucgr.G02791, Eucgr.G02948, Eucgr.G03197, Eucgr.H00172, Eucgr.H00189, Eucgr.H00277, Eucgr.H00330, Eucgr.H00332, Eucgr.H00584, Eucgr.H00682, Eucgr.H00713, Eucgr.H00788,
Eucgr.H00798, Eucgr.H01204, Eucgr.H01419, Eucgr.H01470, Eucgr.H01489, Eucgr.H01503, Eucgr.H02143, Eucgr.H02177, Eucgr.H02643, Eucgr.H02823, Eucgr.H02950, Eucgr.H02952, Eucgr.H03093, Eucgr.H03204, Eucgr.H03435, Eucgr.H03930, Eucgr.H04391, Eucgr.H04851, Eucgr.I00407, Eucgr.I00411, Eucgr.I00429, Eucgr.I00453, Eucgr.I00700, Eucgr.I00714, Eucgr.I00724,
Eucgr.I00749, Eucgr.I00955, Eucgr.I01222, Eucgr.I01309, Eucgr.I02214, Eucgr.I02329, Eucgr.I02447, Eucgr.I02456, Eucgr.I02583, Eucgr.J00003, Eucgr.J00085, Eucgr.J00118, Eucgr.J00294, Eucgr.J00338, Eucgr.J00398, Eucgr.J00531, Eucgr.J00830, Eucgr.J00881, Eucgr.J00899, Eucgr.J01091, Eucgr.J01150, Eucgr.J01237, Eucgr.J01749, Eucgr.J01821, Eucgr.J01911,
Eucgr.J02028, Eucgr.J02114, Eucgr.J02173, Eucgr.J02254, Eucgr.J02274, Eucgr.J02846, Eucgr.J03038, Eucgr.J03142, Eucgr.K00004, Eucgr.K00175, Eucgr.K00360, Eucgr.K00439, Eucgr.K00447, Eucgr.K00570, Eucgr.K00928, Eucgr.K01252, Eucgr.K01666, Eucgr.K02138, Eucgr.K02226, Eucgr.K02235, Eucgr.K02549, Eucgr.K02629, Eucgr.K02656, Eucgr.K02729, Eucgr.K02777,
Eucgr.K02819, Eucgr.K02945, Eucgr.K02994, Eucgr.K03138, Eucgr.K03147, Eucgr.K03174, Eucgr.K03450, Eucgr.L00115, Eucgr.L00172, Eucgr.L00196, Eucgr.L00207, Eucgr.L00221, Eucgr.L00240, Eucgr.L00303, Eucgr.L00313, Eucgr.L00324, Eucgr.L00350, Eucgr.L00467, Eucgr.L00469, Eucgr.L00483, Eucgr.L00532, Eucgr.L00764, Eucgr.L00783, Eucgr.L00885, Eucgr.L01298,
Eucgr.L01377, Eucgr.L01384, Eucgr.L01578, Eucgr.L01699, Eucgr.L01770, Eucgr.L01780, Eucgr.L01916, Eucgr.L02143, Eucgr.L02150, Eucgr.L02501, Eucgr.L02683, Eucgr.L02846, Eucgr.L02847, Eucgr.L03111
